Sec pathway in Commensalibacter melissae AMU001

Genome GCF_003691365.1 (Alphaproteobacteria); 8 of 9 orthologous groups present.

- SecA, Preprotein translocase subunit SecA (COG0653): D9V35_RS03310 (WP_122123363.1, 880 aa)
- SecB, Preprotein translocase subunit SecB (COG1952): D9V35_RS05875 (WP_122123748.1, 174 aa), D9V35_RS08165 (WP_122124077.1, 167 aa)
- SecE, Preprotein translocase subunit SecE (COG0690): D9V35_RS07955 (WP_110438579.1, 64 aa)
- SecG, Protein translocase subunit SecG (COG1314): D9V35_RS04880 (WP_110438026.1, 97 aa)
- SecY, Preprotein translocase subunit SecY (COG0201): D9V35_RS06915 (WP_122123899.1, 449 aa)
- Srp, Signal recognition particle GTPase Srp/Ffh (COG0541): D9V35_RS03965 (WP_122123462.1, 462 aa)
- FtsY, Signal recognition particle GTPase FtsY (COG0552): D9V35_RS07565 (WP_122123988.1, 318 aa)
- YidC, Membrane protein insertase Oxa1/YidC/SpoIIIJ (COG0706): D9V35_RS05515 (WP_122123704.1, 590 aa)
Not found in this genome: Oxa1 (COG1422)
